Fatty Acid Degradation in Acidovorax valerianellae DSM 16619
Subsystem of EMBL GEMs Acidovorax valerianellae DSM 16619, a genome-scale metabolic model of Acidovorax valerianellae DSM 16619. It holds 3 reactions and 7 genes.
The model file names no subsystems; reactions are grouped by the subsystem or pathway that their identifiers have in BiGG, VMH, KEGG or MetaCyc, so a group may be only a fragment of its pathway.

reaction | equation | compartment | EC | gene rule | PMID
Acyl-CoA dehydrogenase (butanoyl-CoA) | Crotonoyl-CoA + H+ + NADH -> Butanoyl-CoA + NAD+ | cytosol | 1.3.99.2 | WP_092739393.1 or WP_092743645.1 or WP_092744905.1 | -
Acyl-CoA dehydrogenase (hexanoyl-CoA) | H+ + Trans-Hex-2-enoyl-CoA + NADH -> Hexanoyl-CoA (n-C6:0CoA) + NAD+ | cytosol | 1.3.1.44 | WP_092739393.1 or WP_092743645.1 or WP_092744905.1 | -
Fatty acid  CoA ligase  tetradecanoate | ATP + CoA + Tetradecanoate (n-C14:0) -> AMP + Diphosphate + Tetradecanoyl-CoA (n-C14:0CoA) | cytosol | - | WP_092740154.1 or WP_092741930.1 or WP_092744028.1 or WP_092745499.1 | -